Xylan degradation in Fusarium euwallaceae

Class: Glycan degradation. Proteins placed by automatic annotation (unreviewed entries).

Other members. Genes: BHE90_015845 (A0A430L1Z2), BHE90_012292 (A0A430LC71), BHE90_000616 (A0A430MAF2)
